Glycolysis / Gluconeogenesis in Candidatus Filomicrobium marinum
Subsystem of KBase model GCF_000981545.1, a genome-scale metabolic model of Candidatus Filomicrobium marinum. It holds 18 reactions and 21 genes.
The model file names no subsystems; reactions are grouped by the subsystem or pathway that their identifiers have in BiGG, VMH, KEGG or MetaCyc, so a group may be only a fragment of its pathway.

1. ATP:oxaloacetate carboxy-lyase (transphosphorylating;phosphoenolpyruvate-forming), EC 4.1.1.49
   ATP + Oxaloacetate → ADP + CO2 + Phosphoenolpyruvate  (cytosol)
   Genes: YBN1229_RS08055

2. ATP:pyruvate 2-O-phosphotransferase, EC 2.7.1.40
   ATP + Pyruvate ⇌ ADP + Phosphoenolpyruvate + H+  (cytosol)
   Genes: YBN1229_RS10600

3. 2-phospho-D-glycerate hydro-lyase (phosphoenolpyruvate-forming), EC 4.2.1.11
   2-Phospho-D-glycerate ⇌ H2O + Phosphoenolpyruvate  (cytosol)
   Genes: YBN1229_RS14200

4. ATP:beta-D-glucose 6-phosphotransferase, EC 2.7.1.1, 2.7.1.2
   ATP + beta-D-Glucose ⇌ ADP + H+ + beta-D-Glucose 6-phosphate  (cytosol)
   Genes: YBN1229_RS01790

5. beta-D-Glucose 6-phosphate ketol-isomerase, EC 5.3.1.9
   beta-D-Glucose 6-phosphate ⇌ D-fructose-6-phosphate  (cytosol)
   Genes: YBN1229_RS00705

6. alpha-D-Glucose 6-phosphate ketol-isomerase, EC 5.1.3.15, 5.3.1.9
   D-glucose-6-phosphate ⇌ beta-D-Glucose 6-phosphate  (cytosol)
   Genes: YBN1229_RS00705

7. 2-Phospho-D-glycerate 2,3-phosphomutase, EC 5.4.2.1, 5.4.2.11, 5.4.2.12
   2-Phospho-D-glycerate ⇌ 3-Phosphoglycerate  (cytosol)
   Genes: YBN1229_RS04045

8. ATP:3-phospho-D-glycerate 1-phosphotransferase, EC 2.7.2.3
   ATP + 3-Phosphoglycerate ⇌ ADP + 1,3-Bisphospho-D-glycerate  (cytosol)
   Genes: YBN1229_RS13610

9. D-Glyceraldehyde-3-phosphate:NAD+ oxidoreductase(phosphorylating), EC 1.2.1.12, 1.2.1.59
   NAD + Phosphate + Glyceraldehyde3-phosphate ⇌ NADH + H+ + 1,3-Bisphospho-D-glycerate  (cytosol)
   Genes: YBN1229_RS01020

10. 3-Phospho-D-glyceroyl phosphate phosphohydrolase, EC 3.6.1.7
   H2O + 1,3-Bisphospho-D-glycerate → Phosphate + H+ + 3-Phosphoglycerate  (cytosol)
   Genes: YBN1229_RS09880

11. D-Glyceraldehyde-3-phosphate:NADP+ oxidoreductase(phosphorylating), EC 1.2.1.13, 1.2.1.59
   NADPH + H+ + 1,3-Bisphospho-D-glycerate → NADP + Phosphate + Glyceraldehyde3-phosphate  (cytosol)
   Genes: YBN1229_RS01020

12. D-glyceraldehyde-3-phosphate aldose-ketose-isomerase, EC 5.3.1.1
   Glyceraldehyde3-phosphate ⇌ Glycerone-phosphate  (cytosol)
   Genes: YBN1229_RS13570

13. Ethanol:NAD+ oxidoreductase, EC 1.1.1.1, 1.1.1.71
   NAD + Ethanol ⇌ NADH + H+ + Acetaldehyde  (cytosol)
   Genes: YBN1229_RS08515 and YBN1229_RS05605

14. Acetaldehyde:NAD+ oxidoreductase, EC 1.2.1.3, 1.2.1.5
   H2O + NAD + Acetaldehyde → NADH + Acetate + 2 H+  (cytosol)
   Genes: YBN1229_RS15490 and YBN1229_RS17000

15. Acetate:CoA ligase (AMP-forming), EC 6.2.1.1
   ATP + CoA + Acetate ⇌ PPi + AMP + Acetyl-CoA + H+  (cytosol)
   Genes: YBN1229_RS00650 and YBN1229_RS14845 and YBN1229_RS05395

16. acetyl-CoA:enzyme N6-(dihydrolipoyl)lysine S-acetyltransferase, EC 2.3.1.12
   Acetyl-CoA + Dihydrolipoamide ⇌ CoA + S-Acetyldihydrolipoamide  (cytosol)
   Genes: YBN1229_RS09970

17. 2-(alpha-Hydroxyethyl)thiamine diphosphate:lipoamide, EC 1.2.4.1
   Lipoamide + 2-Hydroxyethyl-ThPP ⇌ TPP + S-Acetyldihydrolipoamide  (cytosol)
   Genes: YBN1229_RS09965

18. pyruvate:thiamin diphosphate acetaldehydetransferase (decarboxylating), EC 1.2.4.1, 2.2.1.6, 4.1.1.1
   Pyruvate + TPP + H+ → CO2 + 2-Hydroxyethyl-ThPP  (cytosol)
   Genes: (YBN1229_RS13210 and YBN1229_RS13195) or YBN1229_RS09965

Genes: YBN1229_RS08055, YBN1229_RS09965, YBN1229_RS10600, YBN1229_RS01020, YBN1229_RS15490, YBN1229_RS17000, YBN1229_RS00705, YBN1229_RS13570, YBN1229_RS09970, YBN1229_RS01790, YBN1229_RS13610, YBN1229_RS04045, YBN1229_RS09880, YBN1229_RS08515, YBN1229_RS05605, YBN1229_RS13210, YBN1229_RS13195, YBN1229_RS14200, YBN1229_RS00650, YBN1229_RS14845, YBN1229_RS05395